Teichoic acid biosynthesis - Flavivirga eckloniae
KEGG pathway fek00552
Organism: Flavivirga eckloniae (Prokaryotes > Bacteria > Bacteroidota > Flavivirga)
The steps and any description are KEGG's general ones. This genome's genes are matched to them by orthology.
Class: Metabolism > Glycan biosynthesis and metabolism

[Reactions]
- di-trans,poly-cis-Undecaprenyl diphosphate => di-trans,poly-cis-Undecaprenyl phosphate. di-trans,poly-cis-Undecaprenyl diphosphate + H2O <=> di-trans,poly-cis-Undecaprenyl phosphate + Orthophosphate (R05627, EC 3.6.1.27). Catalysed by undecaprenyl-diphosphatase: C1H87_14690; undecaprenyl-diphosphatase: C1H87_03075.
- D-Alanine + (DAG)1 (Glc)2 (GlcNAc)1 (Gro)2 (*)1 (P)2 => (Ala)1 (DAG)1 (Glc)2 (GlcNAc)1 (Gro)2 (*)1 (P)2. ATP + D-Alanine + G13185 <=> AMP + Diphosphate + G13186 (R12812, EC 6.1.1.13). Catalysed by D-alanine--poly(phosphoribitol) ligase subunit 1: C1H87_00360.
- D-Alanine + (DAG)1 (Gal)2 (Glc)1 (Gro)2 (*)1 (P)2 => (Ala)1 (DAG)1 (Gal)2 (Glc)1 (Gro)2 (*)1 (P)2. ATP + D-Alanine + G13192 <=> AMP + Diphosphate + G13193 (R12904, EC 6.1.1.13). Catalysed by D-alanine--poly(phosphoribitol) ligase subunit 1: C1H87_00360.
- N-Acetyl-alpha-D-glucosaminyl-diphospho-ditrans,octacis-undecaprenol + UDP-N-acetyl-D-mannosamine => N-Acetyl-beta-D-mannosaminyl-(1->4)-N-acetyl-alpha-D-glucosaminyl-diphospho-ditrans,octacis-undecaprenol. UDP-N-acetyl-D-mannosamine + N-Acetyl-alpha-D-glucosaminyl-diphospho-ditrans,octacis-undecaprenol <=> N-Acetyl-beta-D-mannosaminyl-(1->4)-N-acetyl-alpha-D-glucosaminyl-diphospho-ditrans,octacis-undecaprenol + UDP (R06129, EC 2.4.1.187). Catalysed by N-acetylglucosaminyldiphosphoundecaprenol N-acetyl-beta-D-mannosaminyltransferase: C1H87_11930.
- D-Alanine + alpha-Glycosylated WTA => (Ala)1 (Glc)1 (GlcNAc)1 (Gro)2 (ManNAc)1 (*)1 (P)2 (PP-Und)1. ATP + D-Alanine + alpha-Glycosylated WTA <=> AMP + Diphosphate + G13180 (R12863, EC 6.1.1.13). Catalysed by D-alanine--poly(phosphoribitol) ligase subunit 1: C1H87_00360.
- D-Alanine + beta-Glycosylated WTA => (Ala)1 (Glc)1 (GlcNAc)1 (Gro)1 (ManNAc)1 (Rib-ol)2 (*)1 (P)3 (PP-Und)1. ATP + D-Alanine + beta-Glycosylated WTA <=> AMP + Diphosphate + G13171 (R12867, EC 6.1.1.13). Catalysed by D-alanine--poly(phosphoribitol) ligase subunit 1: C1H87_00360.
- D-Alanine + alpha-O-GlcNAcylated WTA => (Ala)1 (GlcNAc)2 (Gro)2 (ManNAc)1 (Rib-ol)1 (*)1 (P)3 (PP-Und)1. ATP + D-Alanine + alpha-O-GlcNAcylated WTA <=> AMP + Diphosphate + G13175 (R12871, EC 6.1.1.13). Catalysed by D-alanine--poly(phosphoribitol) ligase subunit 1: C1H87_00360.
- D-Alanine + beta-O-GlcNAcylated WTA => (Ala)1 (GlcNAc)2 (Gro)2 (ManNAc)1 (Rib-ol)1 (*)1 (P)3 (PP-Und)1. ATP + D-Alanine + beta-O-GlcNAcylated WTA <=> AMP + Diphosphate + G13177 (R12873, EC 6.1.1.13). Catalysed by D-alanine--poly(phosphoribitol) ligase subunit 1: C1H87_00360.
- D-Alanine + (GlcNAc)2 (Gro)2 (ManNAc)1 (Rib-ol)1 (*)1 (P)3 (PP-Und)1 => (Ala)1 (GlcNAc)2 (Gro)2 (ManNAc)1 (Rib-ol)1 (*)1 (P)3 (PP-Und)1. ATP + D-Alanine + G13178 <=> AMP + Diphosphate + G13179 (R12875, EC 6.1.1.13). Catalysed by D-alanine--poly(phosphoribitol) ligase subunit 1: C1H87_00360.
